Organism: Phyllostachys edulis
Source: MapMan bin assignment (PLAZA 5.0)

Genes assigned to this bin (3):
- PH02Gene15693
- PH02Gene32859
- PH02Gene10815

MapMan bin: Vesicle trafficking > post-Golgi trafficking > target membrane fusion > membrane fusion complexes > R-type SNARE longin components > SEC22-group component
Identifier: 22.3.5.1.5.3
Parent bin: Vesicle trafficking > post-Golgi trafficking > target membrane fusion > membrane fusion complexes > R-type SNARE longin components
